Clusters of the STRING functional association network
Organism: Lactobacillus amylovorus

Trp repressor/replication initiator, and Transposase sub-family: ADZ06653.1, ADZ06654.1, ADZ07094.1, ADZ07230.1, ADZ07231.1, ADZ07476.1
Mostly uncharacterized, incl. Surface layer protein A domain, and Regulation of RNA biosynthetic process: ADZ06370.1, ADZ06523.1, ADZ06594.1, ADZ06596.1, ADZ06690.1, ADZ06696.1, ADZ06742.1, ADZ06743.1, ADZ06760.1, ADZ07146.1, ADZ07160.1, ADZ07169.1, ADZ07332.1, ADZ07348.1, ADZ07349.1, ADZ07386.1, ADZ07387.1, ADZ07388.1, ADZ07389.1, ADZ07390.1, ADZ07391.1, ADZ07392.1, ADZ07393.1, ADZ07394.1, ADZ07395.1, ADZ07490.1, ADZ07491.1, ADZ07492.1, ADZ07493.1, ADZ07494.1, ADZ07505.1, ADZ07506.1, ADZ07549.1, ADZ07550.1, ADZ07552.1, ADZ07553.1, ADZ07672.1, ADZ07673.1, ADZ07674.1, ADZ07675.1, ADZ07676.1, ADZ07683.1, ADZ07688.1, ADZ07689.1, ADZ07729.1, ADZ07799.1, ADZ07800.1, ADZ07801.1, ADZ07802.1, ADZ07803.1, ADZ07821.1, ADZ07869.1, ADZ07891.1, ADZ07906.1, ADZ07919.1, ADZ08007.1, ADZ08008.1, ADZ08163.1, ADZ08164.1
Mostly uncharacterized, incl. Surface layer protein A domain, and Monooxygenase: ADZ06370.1, ADZ06523.1, ADZ06690.1, ADZ06760.1, ADZ07146.1, ADZ07160.1, ADZ07348.1, ADZ07349.1, ADZ07386.1, ADZ07387.1, ADZ07388.1, ADZ07389.1, ADZ07390.1, ADZ07391.1, ADZ07392.1, ADZ07393.1, ADZ07394.1, ADZ07395.1, ADZ07490.1, ADZ07491.1, ADZ07492.1, ADZ07493.1, ADZ07494.1, ADZ07505.1, ADZ07506.1, ADZ07549.1, ADZ07550.1, ADZ07552.1, ADZ07553.1, ADZ07683.1, ADZ07729.1, ADZ07799.1, ADZ07800.1, ADZ07801.1, ADZ07802.1, ADZ07803.1, ADZ07906.1, ADZ07919.1, ADZ08163.1, ADZ08164.1
Mostly uncharacterized, incl. Monooxygenase, and Aminopeptidase: ADZ06370.1, ADZ06523.1, ADZ06690.1, ADZ06760.1, ADZ07146.1, ADZ07160.1, ADZ07348.1, ADZ07349.1, ADZ07386.1, ADZ07387.1, ADZ07388.1, ADZ07389.1, ADZ07390.1, ADZ07391.1, ADZ07392.1, ADZ07393.1, ADZ07394.1, ADZ07395.1, ADZ07490.1, ADZ07491.1, ADZ07492.1, ADZ07493.1, ADZ07494.1, ADZ07683.1, ADZ07729.1, ADZ07799.1, ADZ07800.1, ADZ07801.1, ADZ07802.1, ADZ07803.1, ADZ07906.1, ADZ07919.1, ADZ08163.1
Mixed, incl. Ribosomal small subunit biogenesis, and Prenyltransferase activity: ADZ07516.1, truB, rbfA, infB, ADZ07521.1, nusA, rimP, rseP, ADZ07527.1, ADZ07528.1, frr, pyrH
Mostly uncharacterized, incl. Monooxygenase, and Peptidase M23: ADZ06370.1, ADZ06523.1, ADZ06690.1, ADZ07146.1, ADZ07160.1, ADZ07386.1, ADZ07387.1, ADZ07388.1, ADZ07389.1, ADZ07390.1, ADZ07391.1, ADZ07392.1, ADZ07393.1, ADZ07394.1, ADZ07395.1, ADZ07490.1, ADZ07491.1, ADZ07492.1, ADZ07493.1, ADZ07494.1, ADZ07683.1, ADZ07729.1, ADZ07799.1, ADZ07800.1, ADZ07906.1, ADZ07919.1, ADZ08163.1
Mixed, incl. Monooxygenase, and RelB antitoxin: ADZ06370.1, ADZ06523.1, ADZ06690.1, ADZ07146.1, ADZ07160.1, ADZ07490.1, ADZ07683.1, ADZ07729.1, ADZ07799.1, ADZ07800.1, ADZ07906.1, ADZ07919.1, ADZ08163.1
Mixed, incl. RelB antitoxin, and Chloroalkane and chloroalkene degradation: ADZ06370.1, ADZ06523.1, ADZ06690.1, ADZ07799.1, ADZ07800.1
Mixed, incl. Polysaccharide biosynthesis protein, and Phage integrase, N-terminal SAM-like domain: ADZ07146.1, ADZ07683.1, ADZ07729.1, ADZ07906.1, ADZ07919.1, ADZ08163.1
Ribosomal small subunit biogenesis, and Initiation factor: rbfA, infB, ADZ07521.1, nusA, rimP
Mixed, incl. Peptidase M23, and Tripeptidase activity: ADZ07386.1, ADZ07387.1, ADZ07388.1, ADZ07389.1, ADZ07390.1, ADZ07391.1, ADZ07392.1, ADZ07393.1, ADZ07394.1, ADZ07395.1
Mixed, incl. Peptidase M23, and Tripeptidase activity: ADZ07391.1, ADZ07392.1, ADZ07393.1, ADZ07394.1, ADZ07395.1
Mixed, incl. Sodium ion transport, and Helix_turn_helix gluconate operon transcriptional repressor: ADZ07386.1, ADZ07387.1, ADZ07388.1, ADZ07389.1, ADZ07390.1
Mixed, incl. Uracil-DNA glycosylase-like, and Low temperature requirement A: ADZ07505.1, ADZ07506.1, ADZ07549.1, ADZ07550.1, ADZ07552.1, ADZ07553.1, ADZ08164.1
Mixed, incl. Fn3-like domain, and Coenzyme F420 binding: ADZ06594.1, ADZ06596.1, ADZ06696.1, ADZ06742.1, ADZ06743.1, ADZ07169.1, ADZ07332.1, ADZ07672.1, ADZ07673.1, ADZ07674.1, ADZ07675.1, ADZ07676.1, ADZ07688.1, ADZ07689.1, ADZ07821.1, ADZ07869.1, ADZ07891.1, ADZ08007.1, ADZ08008.1
Mixed, incl. Fn3-like domain, and Ada-like domain superfamily: ADZ06594.1, ADZ06596.1, ADZ06696.1, ADZ07169.1, ADZ07332.1, ADZ07672.1, ADZ07673.1, ADZ07674.1, ADZ07675.1, ADZ07676.1, ADZ07688.1, ADZ07689.1, ADZ07891.1
Mixed, incl. Fn3-like domain, and Ada-like domain superfamily: ADZ06594.1, ADZ06596.1, ADZ06696.1, ADZ07169.1, ADZ07675.1, ADZ07891.1
Mixed, incl. Lactate oxidation, and Coenzyme F420 binding: ADZ06742.1, ADZ06743.1, ADZ07821.1, ADZ07869.1, ADZ08007.1, ADZ08008.1
Mixed, incl. DDE transposase sub-family, and Domain of unknown function DUF4767: ADZ06296.1, ADZ06647.1, ADZ06825.1, ADZ07043.1, ADZ07044.1, ADZ07045.1, ADZ07047.1, ADZ07048.1, ADZ07051.1, ADZ07052.1, ADZ07053.1, ADZ07054.1, ADZ07055.1, ADZ07126.1, ADZ07213.1, ADZ07214.1, ADZ07531.1, ADZ07981.1, ADZ08009.1, ADZ08217.1, ADZ08218.1
Mixed, incl. Domain of unknown function DUF4767, and DDE transposase sub-family: ADZ06296.1, ADZ06647.1, ADZ06825.1, ADZ07051.1, ADZ07052.1, ADZ07053.1, ADZ07054.1, ADZ07055.1, ADZ07126.1, ADZ07531.1, ADZ07981.1, ADZ08009.1, ADZ08218.1
Mixed, incl. Oxidoreductase activity, acting on a sulfur group of donors, NAD(P) as acceptor, and DDE transposase sub-family: ADZ06296.1, ADZ06647.1, ADZ06825.1, ADZ07531.1, ADZ08218.1
Mixed, incl. Domain of unknown function DUF4767, and ROK family: ADZ07051.1, ADZ07052.1, ADZ07053.1, ADZ07054.1, ADZ07055.1, ADZ08009.1
Mixed, incl. Prenyltransferase activity, and De novo CTP biosynthetic process: rseP, ADZ07527.1, ADZ07528.1, frr, pyrH
Mixed, incl. The UbiC transcription regulator-associated (UTRA) domain is a conserved ligand-binding domain that has a similar fold to PUBMED:12757941. It is believed to modulate activity of bacterial transcription factors in response to binding small molecules., and Transposase IS66, Orf2: ADZ07043.1, ADZ07044.1, ADZ07045.1, ADZ07047.1, ADZ07048.1
Mostly uncharacterized, incl. LytTr DNA-binding domain, and Type II CAAX prenyl endopeptidase Rce1-like: ADZ06511.1, ADZ06512.1, ADZ06513.1, ADZ06514.1, ADZ06515.1, ADZ06516.1, ADZ06585.1, ADZ06586.1, ADZ06587.1, ADZ06588.1, ADZ06589.1, ADZ06590.1, ADZ06591.1, ADZ06685.1, ADZ07344.1, ADZ07345.1, ADZ07346.1, ADZ07893.1, ADZ07894.1, ADZ08006.1, ADZ08061.1, ADZ08062.1, ADZ08063.1, ADZ08064.1, ADZ08065.1, ADZ08066.1, ADZ08067.1, ADZ08068.1, ADZ08069.1, ADZ08070.1, ADZ08071.1, ADZ08072.1
Mostly uncharacterized, incl. Type II CAAX prenyl endopeptidase Rce1-like, and FtsK domain: ADZ06511.1, ADZ06512.1, ADZ06513.1, ADZ06514.1, ADZ06515.1, ADZ06516.1, ADZ06685.1, ADZ07344.1, ADZ07893.1, ADZ07894.1, ADZ08006.1, ADZ08061.1, ADZ08062.1, ADZ08063.1, ADZ08064.1, ADZ08065.1, ADZ08066.1, ADZ08067.1, ADZ08068.1, ADZ08069.1, ADZ08070.1, ADZ08071.1, ADZ08072.1
Mixed, incl. Type II CAAX prenyl endopeptidase Rce1-like, and Transmembrane secretion effector: ADZ06685.1, ADZ07344.1, ADZ07893.1, ADZ07894.1, ADZ08006.1, ADZ08061.1, ADZ08062.1, ADZ08063.1, ADZ08064.1, ADZ08065.1, ADZ08066.1, ADZ08067.1, ADZ08068.1, ADZ08069.1, ADZ08070.1, ADZ08071.1, ADZ08072.1
Mixed, incl. LytTr DNA-binding domain, and Bacteriocin-type signal sequence: ADZ08061.1, ADZ08062.1, ADZ08063.1, ADZ08064.1, ADZ08065.1, ADZ08066.1
Mixed, incl. Type II CAAX prenyl endopeptidase Rce1-like, and Transmembrane secretion effector: ADZ06685.1, ADZ07344.1, ADZ07893.1, ADZ07894.1, ADZ08006.1, ADZ08067.1, ADZ08069.1
Mixed, incl. FtsK domain, and RNA helicase: ADZ06511.1, ADZ06512.1, ADZ06513.1, ADZ06514.1, ADZ06515.1, ADZ06516.1
Mixed, incl. Bacteriocin helveticin-J, and Surface layer protein A domain: ADZ06585.1, ADZ06586.1, ADZ06587.1, ADZ06588.1, ADZ06589.1
Mostly uncharacterized, incl. Potassium channel activity, and Methionine transport: ADZ06221.1, ADZ06222.1, ADZ06418.1, ADZ06419.1, ADZ06420.1, ADZ06668.1, ADZ06669.1, ADZ06670.1, ADZ06671.1, ADZ06672.1, ADZ06673.1, ADZ06674.1, ADZ07255.1, ADZ07310.1, ADZ07324.1, ADZ07701.1
Mixed, incl. Collagen binding, and Potassium channel activity: ADZ06221.1, ADZ06222.1, ADZ07255.1, ADZ07310.1, ADZ07324.1, ADZ07701.1
Mixed, incl. Methionine transport, and Nitroreductase family: ADZ06668.1, ADZ06669.1, ADZ06670.1, ADZ06671.1, ADZ06672.1
aminoacyl-tRNA ligase activity: metG, ileS, hisS, aspS, proS, pheT, pheS, thrS, argS, leuS
Mixed, incl. Protein ubiquitination, and Sugar transport protein: ADZ07642.1, ADZ07643.1, ADZ07644.1, ADZ07645.1, ADZ07646.1
Mixed, incl. NAD kinase/diacylglycerol kinase-like domain superfamily, and Nitroreductase-like: ADZ07072.1, ADZ07073.1, ADZ07074.1, ADZ07075.1, ADZ07076.1, ADZ07077.1, ADZ07082.1, ADZ07083.1, ADZ07084.1, ADZ07085.1, ADZ07258.1, ADZ07259.1, ADZ07260.1, ADZ07261.1, ADZ07280.1, ADZ07281.1, ppnK-2, ADZ07283.1, ADZ07284.1
Mixed, incl. Acid-thiol ligase activity, and Collagen binding: ADZ07072.1, ADZ07073.1, ADZ07074.1, ADZ07075.1, ADZ07076.1, ADZ07077.1
Aminoacyl-tRNA synthetase, class Ia, anticodon-binding: metG, ileS, proS, argS, leuS
NAD kinase/diacylglycerol kinase-like domain superfamily, and Peptidase C26: ADZ07280.1, ADZ07281.1, ppnK-2, ADZ07283.1, ADZ07284.1
